Organism: Oryza meyeriana var. granulata. Proteins placed by automatic annotation (unreviewed entries).

Sub-pathway: D-glucuronate from myo-inositol
Step 1 of 1: inositol oxygenase (EC 1.13.99.1). Genes: E2562_006471 (A0A6G1CMI1)
  myo-inositol + O2 = D-glucuronate + H2O + H(+) [RHEA:23696]

Pathway: myo-inositol degradation into D-glucuronate (polyol metabolism) in Oryza meyeriana var. granulata.
